# Secondary metabolism > phenolics > lignan biosynthesis > pinoresinol/lariciresinol reductase (PLR)

Organism: Zea mays
Source: MapMan bin assignment (MapMan store resource 537)

Genes assigned to this bin (1):
- LOC103650598 (isoflavone reductase homolog)

Identifier: 9.2.3.1
Parent bin: Secondary metabolism > phenolics > lignan biosynthesis
